Guanine degradation in Colletotrichum shisoi

Class: Purine metabolism. Proteins placed by automatic annotation (unreviewed entries).

Sub-pathway: xanthine from guanine
Step 1 of 1: guanine deaminase (EC 3.5.4.3). Genes: GuaD (CSHISOI_11358, A0A5Q4BBL1)
  guanine + H2O + H(+) = xanthine + NH4(+) [RHEA:14665]
